EMBL GEMs Clostridium gasigenes DSM 12272: Cysteine Metabolism
Organism: Clostridium gasigenes DSM 12272
11 reactions and 12 genes.
The model file names no subsystems; reactions are grouped by the subsystem or pathway that their identifiers have in BiGG, VMH, KEGG or MetaCyc, so a group may be only a fragment of its pathway.

1. Alanyl aminopeptidase (cys-gly), EC 3.4.13.18
   Cys-Gly + H2O => L-Cysteine + Glycine  (cytosol)
   Genes: WP_089968066.1 or WP_089968489.1 or WP_089969963.1

2. Cysteine Desulfhydrase, EC 4.4.1.8
   L-Cysteine + H2O => Hydrogen sulfide + Ammonium + Pyruvate  (cytosol)
   Genes: WP_089973472.1

3. Cysteine synthase, EC 2.5.1.65
   O-Acetyl-L-serine + Hydrogen sulfide => Acetate + L-Cysteine + H+  (cytosol)
   Genes: WP_089964832.1 or cysK

4. Cysteine desulfurase
   L-Cysteine => L-Alanine + Sulfur  (cytosol)
   Genes: WP_089968066.1

5. Sulfate adenyltransferase, EC 2.7.7.4
   ATP + GTP + H2O + Sulfate => Adenosine 5'-phosphosulfate + GDP + Phosphate + Diphosphate  (cytosol)
   Genes: tuf

6. Adenylyl-sulfate kinase, EC 2.7.1.25
   Adenosine 5'-phosphosulfate + ATP => ADP + H+ + 3'-Phosphoadenylyl sulfate  (cytosol)
   Genes: WP_089966586.1

7. Phosphoadenylyl-sulfate reductase (thioredoxin), EC 1.8.4.8
   3'-Phosphoadenylyl sulfate + Reduced thioredoxin => 2 H+ + Adenosine 3',5'-bisphosphate + Sulfite + Oxidized thioredoxin  (cytosol)
   Genes: WP_089972536.1

8. 3',5'-bisphosphate nucleotidase, EC 3.1.3.7
   H2O + Adenosine 3',5'-bisphosphate => AMP + Phosphate  (cytosol)

9. Phosphoadenylyl-sulfate reductase (glutaredoxin), EC 1.8.4.8
   Glutaredoxin (reduced) + 3'-Phosphoadenylyl sulfate => Glutaredoxin (oxidized) + 2 H+ + Adenosine 3',5'-bisphosphate + Sulfite  (cytosol)
   Genes: J1C67_RS04985

10. Serine O-acetyltransferase, EC 2.3.1.30
   Acetyl-CoA + L-Serine <=> O-Acetyl-L-serine + CoA  (cytosol)
   Genes: epsC

11. O-acetyl-L-serine sulfhydrylase, EC 2.5.1.47
   O-Acetyl-L-serine + Thiosulfate => Acetate + S-Sulfo-L-cysteine  (cytosol)
   Genes: WP_089970543.1